EMBL GEMs Virgibacillus dokdonensis Marseille P2545: Methylglyoxal Metabolism
Organism: Virgibacillus dokdonensis Marseille P2545
6 reactions and 8 genes.
The model file names no subsystems; reactions are grouped by the subsystem or pathway that their identifiers have in BiGG, VMH, KEGG or MetaCyc, so a group may be only a fragment of its pathway.

1. Methylglyoxal synthase (MGSA), EC 4.2.3.3
   Dihydroxyacetone phosphate -> Methylglyoxal + Phosphate  (cytosol)
   Genes: WP_077702630.1 or WP_077703683.1 (can also be spontaneous)

2. Aldose reductase (methylglyoxal) (ALR2), EC 1.1.1.-
   H+ + Methylglyoxal + Nicotinamide adenine dinucleotide phosphate - reduced -> Acetol + Nicotinamide adenine dinucleotide phosphate  (cytosol)
   Genes: WP_077706148.1

3. D-Lactaldehyde:NAD+ 1-oxidoreductase (LALDO2x), EC 1.1.1.79
   H+ + Methylglyoxal + Nicotinamide adenine dinucleotide - reduced -> D-Lactaldehyde + Nicotinamide adenine dinucleotide  (cytosol)
   Genes: WP_077702709.1

4. L-Lactaldehyde:NADP+ 1-oxidoreductase (LALDO3), EC 1.2.1.49
   H+ + Methylglyoxal + Nicotinamide adenine dinucleotide phosphate - reduced -> L-Lactaldehyde + Nicotinamide adenine dinucleotide phosphate  (cytosol)

5. Lactoylglutathione lyase (LGTHL), EC 4.4.1.5
   Reduced glutathione + Methylglyoxal -> (R)-S-Lactoylglutathione  (cytosol)
   Genes: WP_077705704.1

6. Hydroxyacylglutathione hydrolase (GLYOX), EC 3.1.2.6
   H2O + (R)-S-Lactoylglutathione -> Reduced glutathione + H+ + D-Lactate  (cytosol)
   Genes: WP_077702411.1 or WP_077703553.1 or WP_077706104.1